Nucleotide salvage pathway in Curtobacterium flaccumfaciens MEB126
Subsystem of AGORA2 Curtobacterium flaccumfaciens MEB126, a genome-scale metabolic model of Curtobacterium flaccumfaciens MEB126, version 2.01. It holds 4 reactions and 5 genes.

1. Adenine Phosphoribosyltransferase, EC 2.4.2.7, 2.4.2.8
   Adenine + 5-Phospho-alpha-D-ribose 1-diphosphate => AMP + Diphosphate  (cytosol)
   Genes: Curtobacterium_flaccumfaciens_MEB126__.RAST.CDS.1809
   Rhea 16612; KEGG R00190; MetaNetX MNXR95482

2. Guanine Phosphoribosyltransferase, EC 2.4.2.22, 2.4.2.7, 2.4.2.8
   Guanine + 5-Phospho-alpha-D-ribose 1-diphosphate => GMP + Diphosphate  (cytosol)
   Genes: Curtobacterium_flaccumfaciens_MEB126__.RAST.CDS.3488 or Curtobacterium_flaccumfaciens_MEB126__.RAST.CDS.1382
   Rhea 25427; KEGG R01229; MetaNetX MNXR100409

3. Hypoxanthine Phosphoribosyltransferase (Hypoxanthine), EC 2.4.2.8
   Hypoxanthine + 5-Phospho-alpha-D-ribose 1-diphosphate => IMP + Diphosphate  (cytosol)
   Genes: Curtobacterium_flaccumfaciens_MEB126__.RAST.CDS.3488
   Rhea 17976; KEGG R01132; MetaNetX MNXR100752

4. uracil phosphoribosyltransferase, EC 2.4.2.9
   5-Phospho-alpha-D-ribose 1-diphosphate + uracil => Diphosphate + UMP  (cytosol)
   Genes: Curtobacterium_flaccumfaciens_MEB126__.RAST.CDS.2240 and (Curtobacterium_flaccumfaciens_MEB126__.RAST.CDS.54 or Curtobacterium_flaccumfaciens_MEB126__.RAST.CDS.2240)
   KEGG R00966; MetaNetX MNXR105142